Chromatin organisation > nucleosome remodeling > CHD chromatin remodeling activities
Zea mays, MapMan bin assignment (MapMan store resource 537)

Identifier: 12.4.7
Parent bin: Chromatin organisation > nucleosome remodeling
Child terms with annotated genes: Chromatin organisation > nucleosome remodeling > CHD chromatin remodeling activities > CHD1-type chromatin remodeling factor (CHR5) (1); Chromatin organisation > nucleosome remodeling > CHD chromatin remodeling activities > CHD3-type chromatin remodeling factor (PKL/PKR) (3)

Chromatin organisation > nucleosome remodeling > CHD chromatin remodeling activities > CHD1-type chromatin remodeling factor (CHR5) (1):
LOC103633530

Chromatin organisation > nucleosome remodeling > CHD chromatin remodeling activities > CHD3-type chromatin remodeling factor (PKL/PKR) (3):
- LOC103633189 (Protein CHROMATIN REMODELING 4)
- LOC103637982 (CHD3-type chromatin-remodeling factor PICKLE)
- LOC103647692 (protein CHROMATIN REMODELING 4)
